L-arginine biosynthesis in Yoonia vestfoldensis

Class: Amino-acid biosynthesis. Proteins placed by automatic annotation (unreviewed entries).

Sub-pathway: N(2)-acetyl-L-ornithine from L-glutamate
Step 1 of 4: amino-acid N-acetyltransferase (EC 2.3.1.1); glutamate N-acetyltransferase (EC 2.3.1.35). Genes: argJ (LOKVESSMR4R_03528, A0A1Y0EGN2)
  L-glutamate + acetyl-CoA = N-acetyl-L-glutamate + CoA + H(+) [RHEA:24292]
  N(2)-acetyl-L-ornithine + L-glutamate = N-acetyl-L-glutamate + L-ornithine [RHEA:15349]
Step 2 of 4: acetylglutamate kinase (EC 2.7.2.8). Genes: argB (LOKVESSMR4R_03047, A0A1Y0EFE7)
  N-acetyl-L-glutamate + ATP = N-acetyl-L-glutamyl 5-phosphate + ADP [RHEA:14629]
Step 3 of 4: N-acetyl-gamma-glutamyl-phosphate reductase (EC 1.2.1.38). Genes: argC (LOKVESSMR4R_01234, A0A1Y0EAN0)
  N-acetyl-L-glutamate 5-semialdehyde + phosphate + NADP(+) = N-acetyl-L-glutamyl 5-phosphate + NADPH + H(+) [RHEA:21588]
Step 4 of 4: acetylornithine transaminase (EC 2.6.1.11). Genes: aruC (LOKVESSMR4R_00483, A0A1Y0E8W6)
  N(2)-acetyl-L-ornithine + 2-oxoglutarate = N-acetyl-L-glutamate 5-semialdehyde + L-glutamate [RHEA:18049]

Sub-pathway: carbamoyl phosphate from bicarbonate
Step 1 of 1: carbamoyl-phosphate synthase (glutamine-hydrolyzing) (EC 6.3.5.5). Genes: carA (LOKVESSMR4R_01048, A0A1Y0E9T8)
  hydrogencarbonate + L-glutamine + 2 ATP + H2O = carbamoyl phosphate + L-glutamate + 2 ADP + phosphate + 2 H(+) [RHEA:18633]
  L-glutamine + H2O = L-glutamate + NH4(+) [RHEA:15889]
Step 1 of 1: carbamoyl-phosphate synthase (glutamine-hydrolyzing) (EC 6.3.5.5); carbamoyl-phosphate synthase (ammonia) (EC 6.3.4.16). Genes: carB (LOKVESSMR4R_00464, A0A1Y0E8D8)
  hydrogencarbonate + L-glutamine + 2 ATP + H2O = carbamoyl phosphate + L-glutamate + 2 ADP + phosphate + 2 H(+) [RHEA:18633]
  hydrogencarbonate + NH4(+) + 2 ATP = carbamoyl phosphate + 2 ADP + phosphate + 2 H(+) [RHEA:18029]

Sub-pathway: L-arginine from L-ornithine and carbamoyl phosphate
Step 2 of 3: argininosuccinate synthase (EC 6.3.4.5). Genes: argG (LOKVESSMR4R_03558, A0A1Y0EGR9)
  L-citrulline + L-aspartate + ATP = 2-(N(omega)-L-arginino)succinate + AMP + diphosphate + H(+) [RHEA:10932]
Step 3 of 3: argininosuccinate lyase (EC 4.3.2.1). Genes: argH (LOKVESSMR4R_02848, A0A1Y0EFD8)
  2-(N(omega)-L-arginino)succinate = fumarate + L-arginine [RHEA:24020]
